# Steroid hormone biosynthesis - Lutra lutra (Eurasian river otter)
KEGG pathway llv00140
Organism: Lutra lutra (Eurasian river otter) (Eukaryotes > Animals > Mammals > Carnivora)
Projected from a reference pathway through KEGG orthologs, so not all of it need apply to this organism.
Class: Metabolism > Lipid metabolism

Steroid hormones derived from cholesterol are a class of biologically active compounds in vertebrates. The cholesterol side-chain cleavage enzyme CYP11A1 catalyzes conversion of cholesterol, a C27 compound, to the first C21 steroid, pregnenolone, which is converted by a bifunctional enzyme complex to the gestagen hormone, progesterone. Pregnenolone and progesterone are the starting materials for the three groups of steroids: C21 steroids of glucocorticoids and mineralocorticoids, C19 steroids of androgens, and C18 steroids of estrogens. (i) Progesterone is converted by hydroxylations at carbons 21 and 11 to corticosterone, which is further modified by hydroxylation and oxydoreduction at carbon 18 to yield aldosterone, a mineralcorticoid. Cortisol, the main glucocorticoid, is formed from 17alpha-hydroxyprogesterone with 11-deoxycortisol as an intermediate. (ii) Male hormone testosterone is formed from pregnenolone by two pathways, delta5 pathway via dehydroepiandrosterone and delta4 pathway via androstenedione. The enzyme CYP17A1 is responsible for the 17,20 lyase and 17alpha-hydroxylase activities in respective pathways. (iii) Female hormones estrone and estradiol are formed from testosterone and 4-androstene-3,17-dione by oxidative removal of the C19 methyl group and subsequent aromatization of ring A. In addition to these three groups, recent studies show that there is another group, termed neurosteroids, synthesized in the brain rather than the peripheral endocrine gland.

## C19-Steroid hormone biosynthesis (androgen backdoor pathway), pregnenolone => androsterone => dihydrotestosterone (module M00977, complete in this genome)
1. Pregnenolone => 17alpha-Hydroxypregnenolone. Pregnenolone + [Reduced NADPH---hemoprotein reductase] + Oxygen <=> 17alpha-Hydroxypregnenolone + [Oxidized NADPH---hemoprotein reductase] + H2O (R03783, EC 1.14.14.19). Catalysed by steroid 17alpha-monooxygenase / 17alpha-hydroxyprogesterone deacetylase: 125084794.
2. 17alpha-Hydroxypregnenolone <=> 17alpha-Hydroxyprogesterone. 17alpha-Hydroxypregnenolone + NAD+ <=> 17alpha-Hydroxyprogesterone + NADH + H+ (R03327, EC 1.1.1.145, 5.3.3.1). Catalysed by 3beta-hydroxy-Delta5-steroid dehydrogenase / steroid Delta-isomerase: 125099255.
3. 17alpha-Hydroxyprogesterone => 5alpha-Pregnan-17alpha-ol-3,20-dione. 5alpha-Pregnan-17alpha-ol-3,20-dione + NADP+ <=> 17alpha-Hydroxyprogesterone + NADPH + H+ (R13215, EC 1.3.1.22). Catalysed by 3-oxo-5-alpha-steroid 4-dehydrogenase 1: SRD5A1 (125101327).
4. 5alpha-Pregnan-17alpha-ol-3,20-dione => 5alpha-Pregnane-3alpha,17alpha-diol-20-one. 5alpha-Pregnan-17alpha-ol-3,20-dione + NADH + H+ <=> 5alpha-Pregnane-3alpha,17alpha-diol-20-one + NAD+ (R13216, EC 1.1.1.239). Catalysed by 17beta-estradiol 17-dehydrogenase / all-trans-retinol dehydrogenase (NAD+) / 3alpha(17beta)-hydroxysteroid dehydrogenase (NAD+): HSD17B6 (125106172).
5. 5alpha-Pregnane-3alpha,17alpha-diol-20-one => Androsterone. 5alpha-Pregnane-3alpha,17alpha-diol-20-one + [Reduced NADPH---hemoprotein reductase] + Oxygen <=> Androsterone + Acetate + [Oxidized NADPH---hemoprotein reductase] + H2O (R13218, EC 1.14.14.32). Catalysed by steroid 17alpha-monooxygenase / 17alpha-hydroxyprogesterone deacetylase: 125084794.
6. Androsterone => Androstan-3alpha,17beta-diol. Androstan-3alpha,17beta-diol + NAD+ <=> Androsterone + NADH + H+ (R13039, EC 1.1.1.51, 1.1.1.-). Catalysed by aldo-keto reductase family 1 member C3: 125107753; hydroxysteroid 17beta dehydrogenase 11: HSD17B11 (125093151). Alternatively: Androsterone + NADPH + H+ <=> Androstan-3alpha,17beta-diol + NADP+ (R13219, EC 1.1.1.51, 1.1.1.64). Catalysed by aldo-keto reductase family 1 member C3: 125107753; testosterone 17beta-dehydrogenase (NADP+): HSD17B3 (125084041).
7. Androstan-3alpha,17beta-diol <=> Dihydrotestosterone. Androstan-3alpha,17beta-diol + NAD+ <=> Dihydrotestosterone + NADH + H+ (R04330, EC 1.1.1.239). Catalysed by 17beta-estradiol 17-dehydrogenase / all-trans-retinol dehydrogenase (NAD+) / 3alpha(17beta)-hydroxysteroid dehydrogenase (NAD+): HSD17B6.

## Steroid hormone biosynthesis, cholesterol => pregnenolone => progesterone (module M00107, complete in this genome)
1. Cholesterol => 20alpha-Hydroxycholesterol. Cholesterol + Oxygen + 2 H+ + 2 Reduced adrenal ferredoxin <=> 20alpha-Hydroxycholesterol + H2O + 2 Oxidized adrenal ferredoxin (R01454, EC 1.14.15.6). Catalysed by cholesterol monooxygenase (side-chain-cleaving): 125105609.
2. 20alpha-Hydroxycholesterol => 20alpha,22beta-Dihydroxycholesterol. 20alpha-Hydroxycholesterol + Oxygen + 2 Reduced adrenal ferredoxin + 2 H+ <=> 20alpha,22beta-Dihydroxycholesterol + H2O + 2 Oxidized adrenal ferredoxin (R04854, EC 1.14.15.6). Catalysed by cholesterol monooxygenase (side-chain-cleaving): 125105609.
3. From the substrate of step 1: Cholesterol => 22(R)-Hydroxycholesterol. Cholesterol + Oxygen + 2 Reduced adrenal ferredoxin + 2 H+ <=> 22(R)-Hydroxycholesterol + H2O + 2 Oxidized adrenal ferredoxin (R02723, EC 1.14.15.6). Catalysed by cholesterol monooxygenase (side-chain-cleaving): 125105609.
4. 22(R)-Hydroxycholesterol => 20alpha,22beta-Dihydroxycholesterol. 22(R)-Hydroxycholesterol + Oxygen + 2 Reduced adrenal ferredoxin + 2 H+ <=> 20alpha,22beta-Dihydroxycholesterol + H2O + 2 Oxidized adrenal ferredoxin (R04855, EC 1.14.15.6). Catalysed by cholesterol monooxygenase (side-chain-cleaving): 125105609.
5. 20alpha,22beta-Dihydroxycholesterol => Pregnenolone. 20alpha,22beta-Dihydroxycholesterol + Oxygen + 2 Reduced adrenal ferredoxin + 2 H+ <=> 4-Methylpentanal + Pregnenolone + 2 H2O + 2 Oxidized adrenal ferredoxin (R03933, EC 1.14.15.6). Catalysed by cholesterol monooxygenase (side-chain-cleaving): 125105609.
6. Pregnenolone <=> Progesterone. Pregnenolone + NAD+ <=> Progesterone + NADH + H+ (R02216, EC 1.1.1.145, 5.3.3.1). Catalysed by 3beta-hydroxy-Delta5-steroid dehydrogenase / steroid Delta-isomerase: 125099255.

## C19/C18-Steroid hormone biosynthesis, pregnenolone => androstenedione => estrone (module M00110, complete in this genome)
1. Pregnenolone => 17alpha-Hydroxypregnenolone. Reaction R03783 (125084794), as in step 1 of module M00977.
2. 17alpha-Hydroxypregnenolone => Dehydroepiandrosterone. 17alpha-Hydroxypregnenolone + [Reduced NADPH---hemoprotein reductase] + Oxygen <=> Dehydroepiandrosterone + Acetate + [Oxidized NADPH---hemoprotein reductase] + H2O (R08517, EC 1.14.14.32). Catalysed by steroid 17alpha-monooxygenase / 17alpha-hydroxyprogesterone deacetylase: 125084794.
3. Dehydroepiandrosterone => Androstenedione. Dehydroepiandrosterone + NAD+ <=> Androstenedione + NADH + H+ (R01837, EC 1.1.1.145, 5.3.3.1). Catalysed by 3beta-hydroxy-Delta5-steroid dehydrogenase / steroid Delta-isomerase: 125099255.
4. Androstenedione => 19-Hydroxyandrost-4-ene-3,17-dione. Androstenedione + [Reduced NADPH---hemoprotein reductase] + Oxygen <=> 19-Hydroxyandrost-4-ene-3,17-dione + [Oxidized NADPH---hemoprotein reductase] + H2O (R01840, EC 1.14.14.14). Catalysed by aromatase: 125105151.
5. 19-Hydroxyandrost-4-ene-3,17-dione => 19-Oxoandrost-4-ene-3,17-dione. 19-Hydroxyandrost-4-ene-3,17-dione + [Reduced NADPH---hemoprotein reductase] + Oxygen <=> 19-Oxoandrost-4-ene-3,17-dione + [Oxidized NADPH---hemoprotein reductase] + 2 H2O (R04759, EC 1.14.14.14). Catalysed by aromatase: 125105151.
6. 19-Oxoandrost-4-ene-3,17-dione => Estrone. 19-Oxoandrost-4-ene-3,17-dione + Oxygen + [Reduced NADPH---hemoprotein reductase] <=> Estrone + Formate + [Oxidized NADPH---hemoprotein reductase] + H2O (R02351, EC 1.14.14.14). Catalysed by aromatase: 125105151.

## C19-Steroid hormone biosynthesis, pregnenolone => testosterone => dihydrotestosterone (module M00976, complete in this genome)
1. Pregnenolone => 17alpha-Hydroxypregnenolone. Reaction R03783 (125084794), as in step 1 of module M00977.
2. 17alpha-Hydroxypregnenolone => Dehydroepiandrosterone. Reaction R08517 (125084794), as in step 2 of module M00110.
3. Dehydroepiandrosterone => Androstenedione. Reaction R01837 (125099255), as in step 3 of module M00110.
4. Androstenedione <=> Testosterone. Testosterone + NAD+ <=> Androstenedione + NADH + H+ (R01836, EC 1.1.1.239, 1.1.1.51). Catalysed by aldo-keto reductase family 1 member C3: 125107753; 17beta-estradiol 17-dehydrogenase / 3alpha(17beta)-hydroxysteroid dehydrogenase (NAD+): HSD17B2 (125089092); 17beta-estradiol 17-dehydrogenase / all-trans-retinol dehydrogenase (NAD+) / 3alpha(17beta)-hydroxysteroid dehydrogenase (NAD+): HSD17B6; 17beta-estradiol 17-dehydrogenase / 3alpha(17beta)-hydroxysteroid dehydrogenase (NAD+) / 3-oxoacyl-[acyl-carrier protein] reductase alpha subunit: HSD17B8 (125102138). Alternatively: Testosterone + NADP+ <=> Androstenedione + NADPH + H+ (R01838, EC 1.1.1.51, 1.1.1.64). Catalysed by aldo-keto reductase family 1 member C3: 125107753; testosterone 17beta-dehydrogenase (NADP+): HSD17B3.
5. Testosterone => Dihydrotestosterone. Dihydrotestosterone + NADP+ <=> Testosterone + NADPH + H+ (R02497, EC 1.3.1.22). Catalysed by 3-oxo-5-alpha-steroid 4-dehydrogenase 1: SRD5A1; 3-oxo-5-alpha-steroid 4-dehydrogenase 2: SRD5A2 (125109219); 3-oxo-5-alpha-steroid 4-dehydrogenase 3 / polyprenol reductase: SRD5A3 (125093733).

## C21-Steroid hormone biosynthesis, progesterone => cortisol/cortisone (module M00109, complete in this genome)
1. Progesterone => 17alpha-Hydroxyprogesterone. Progesterone + [Reduced NADPH---hemoprotein reductase] + Oxygen <=> 17alpha-Hydroxyprogesterone + [Oxidized NADPH---hemoprotein reductase] + H2O (R02211, EC 1.14.14.19). Catalysed by steroid 17alpha-monooxygenase / 17alpha-hydroxyprogesterone deacetylase: 125084794.
2. 17alpha-Hydroxyprogesterone => 11-Deoxycortisol. 17alpha-Hydroxyprogesterone + [Reduced NADPH---hemoprotein reductase] + Oxygen <=> 11-Deoxycortisol + [Oxidized NADPH---hemoprotein reductase] + H2O (R03326, EC 1.14.14.16). Catalysed by steroid 21-monooxygenase: 125101525.
3. 11-Deoxycortisol => Cortisol. 11-Deoxycortisol + 2 Reduced ferredoxin + Oxygen + 2 H+ <=> Cortisol + 2 Oxidized ferredoxin + H2O (R02843, EC 1.14.15.4). Catalysed by steroid 11beta-monooxygenase: 125099244, 125098158.
4. Cortisol => Cortisone. Cortisol + NAD+ <=> Cortisone + NADH + H+ (R02834, EC 1.1.1.-). Catalysed by corticosteroid 11-beta-dehydrogenase isozyme 2: HSD11B2 (125089624). Alternatively: Cortisol + NADP+ <=> Cortisone + NADPH + H+ (R02836, EC 1.1.1.146). Catalysed by corticosteroid 11-beta-dehydrogenase isozyme 1: HSD11B1 (125085935), HSD11B1L (125088367).

## C21-Steroid hormone biosynthesis, progesterone => corticosterone/aldosterone (module M00108, partly present)
1. Progesterone => 11-Deoxycorticosterone. Progesterone + [Reduced NADPH---hemoprotein reductase] + Oxygen <=> 11-Deoxycorticosterone + [Oxidized NADPH---hemoprotein reductase] + H2O (R02213, EC 1.14.14.16). Catalysed by steroid 21-monooxygenase: 125101525.
2. 11-Deoxycorticosterone => Corticosterone. 11-Deoxycorticosterone + 2 Reduced ferredoxin + Oxygen + 2 H+ <=> Corticosterone + 2 Oxidized ferredoxin + H2O (R03851, EC 1.14.15.4). Catalysed by steroid 11beta-monooxygenase: 125099244, 125098158.
3. Corticosterone => 18-Hydroxycorticosterone. Reaction R03262. No gene is listed for this step.
4. 18-Hydroxycorticosterone => Aldosterone. Reaction R03263. No gene is listed for this step.

## Further reactions
* Pregnenolone => 21-Hydroxypregnenolone. Pregnenolone + [Reduced NADPH---hemoprotein reductase] + Oxygen <=> 21-Hydroxypregnenolone + [Oxidized NADPH---hemoprotein reductase] + H2O (R03784, EC 1.14.14.16). Catalysed by steroid 21-monooxygenase: 125101525.
* 21-Hydroxypregnenolone => 11-Deoxycorticosterone. 21-Hydroxypregnenolone + NAD+ <=> 11-Deoxycorticosterone + NADH + H+ (R04163, EC 1.1.1.145, 5.3.3.1). Catalysed by 3beta-hydroxy-Delta5-steroid dehydrogenase / steroid Delta-isomerase: 125099255.
* 11-Deoxycorticosterone => 5alpha-Dihydrodeoxycorticosterone. 11-Deoxycorticosterone + NADPH + H+ <=> 5alpha-Dihydrodeoxycorticosterone + NADP+ (R08954, EC 1.3.1.22). Catalysed by 3-oxo-5-alpha-steroid 4-dehydrogenase 1: SRD5A1; 3-oxo-5-alpha-steroid 4-dehydrogenase 2: SRD5A2; 3-oxo-5-alpha-steroid 4-dehydrogenase 3 / polyprenol reductase: SRD5A3.
* 5alpha-Dihydrodeoxycorticosterone => Allotetrahydrodeoxycorticosterone. 5alpha-Dihydrodeoxycorticosterone + NADPH + H+ <=> Allotetrahydrodeoxycorticosterone + NADP+ (R08955, EC 1.1.1.213). Catalysed by aldo-keto reductase family 1 member C3: 125107753.
* Pregnenolone => 3beta-Hydroxypregn-5-en-20-one sulfate. Pregnenolone + Sulfate <=> 3beta-Hydroxypregn-5-en-20-one sulfate + H2O (R08942, EC 3.1.6.2). Catalysed by steryl-sulfatase: STS (125091419).
* Pregnenolone => 7alpha-Hydroxypregnenolone. Pregnenolone + NADPH + H+ + Oxygen <=> 7alpha-Hydroxypregnenolone + NADP+ + H2O (R08943, EC 1.14.14.29). Catalysed by 25/26-hydroxycholesterol 7alpha-hydroxylase: 125098786.
* Pregnenolone => 3beta-Hydroxypregn-5-en-20-one sulfate. Pregnenolone + 3'-Phosphoadenylyl sulfate <=> 3beta-Hydroxypregn-5-en-20-one sulfate + Adenosine 3',5'-bisphosphate (R08978, EC 2.8.2.2). Catalysed by alcohol sulfotransferase: SULT2B1 (125088649).
* 17alpha-Hydroxypregnenolone => 17alpha,21-Dihydroxypregnenolone. 17alpha-Hydroxypregnenolone + [Reduced NADPH---hemoprotein reductase] + Oxygen <=> 17alpha,21-Dihydroxypregnenolone + [Oxidized NADPH---hemoprotein reductase] + H2O (R04675, EC 1.14.14.16). Catalysed by steroid 21-monooxygenase: 125101525.
* 17alpha,21-Dihydroxypregnenolone => 11-Deoxycortisol. 11-Deoxycortisol + H+ + NADH <=> 17alpha,21-Dihydroxypregnenolone + NAD+ (R04849, EC 1.1.1.145, 5.3.3.1). Catalysed by 3beta-hydroxy-Delta5-steroid dehydrogenase / steroid Delta-isomerase: 125099255.
* 17alpha,21-Dihydroxypregnenolone => 11beta,17alpha,21-Trihydroxypregnenolone. 17alpha,21-Dihydroxypregnenolone + 2 Reduced ferredoxin + Oxygen + 2 H+ <=> 11beta,17alpha,21-Trihydroxypregnenolone + 2 Oxidized ferredoxin + H2O (R04850, EC 1.14.15.4). Catalysed by steroid 11beta-monooxygenase: 125099244, 125098158.
* 11beta,17alpha,21-Trihydroxypregnenolone => Cortisol. Cortisol + H+ + NADH <=> 11beta,17alpha,21-Trihydroxypregnenolone + NAD+ (R02840, EC 1.1.1.145, 5.3.3.1). Catalysed by 3beta-hydroxy-Delta5-steroid dehydrogenase / steroid Delta-isomerase: 125099255.
* Cortisol => Dihydrocortisol. Dihydrocortisol + NADP+ <=> Cortisol + NADPH + H+ (R02841, EC 1.3.1.3). Catalysed by 3-oxo-5-beta-steroid 4-dehydrogenase: AKR1D1 (125081360).
* 11beta-Hydroxyandrost-4-ene-3,17-dione => Adrenosterone. 11beta-Hydroxyandrost-4-ene-3,17-dione + NADP+ <=> Adrenosterone + NADPH + H+ (R04758, EC 1.1.1.146). Catalysed by corticosteroid 11-beta-dehydrogenase isozyme 1: HSD11B1, HSD11B1L.
* 11beta-Hydroxyandrost-4-ene-3,17-dione => 11beta,17beta-Dihydroxy-4-androsten-3-one. 11beta,17beta-Dihydroxy-4-androsten-3-one + NAD+ <=> 11beta-Hydroxyandrost-4-ene-3,17-dione + NADH + H+ (R08945, EC 1.1.1.62). Catalysed by 17beta-estradiol 17-dehydrogenase: HSD17B1 (125087635); 17beta-estradiol 17-dehydrogenase / 3alpha(17beta)-hydroxysteroid dehydrogenase (NAD+): HSD17B2; 17beta-estradiol 17-dehydrogenase / all-trans-retinol dehydrogenase (NAD+) / 3alpha(17beta)-hydroxysteroid dehydrogenase (NAD+): HSD17B6; 17beta-estradiol 17-dehydrogenase / 3alpha(17beta)-hydroxysteroid dehydrogenase (NAD+) / 3-oxoacyl-[acyl-carrier protein] reductase alpha subunit: HSD17B8; 17beta-estradiol 17-dehydrogenase / 3beta-hydroxysteroid 3-dehydrogenase: HSD17B7 (125086086).
* 11beta-Hydroxyandrost-4-ene-3,17-dione => 11beta,17beta-Dihydroxy-4-androsten-3-one. 11beta,17beta-Dihydroxy-4-androsten-3-one + NADP+ <=> 11beta-Hydroxyandrost-4-ene-3,17-dione + NADPH + H+ (R08980, EC 1.1.1.62). Catalysed by 17beta-estradiol 17-dehydrogenase: HSD17B1; 17beta-estradiol 17-dehydrogenase / 3alpha(17beta)-hydroxysteroid dehydrogenase (NAD+): HSD17B2; 17beta-estradiol 17-dehydrogenase / all-trans-retinol dehydrogenase (NAD+) / 3alpha(17beta)-hydroxysteroid dehydrogenase (NAD+): HSD17B6; 17beta-estradiol 17-dehydrogenase / 3alpha(17beta)-hydroxysteroid dehydrogenase (NAD+) / 3-oxoacyl-[acyl-carrier protein] reductase alpha subunit: HSD17B8; 17beta-estradiol 17-dehydrogenase / 3beta-hydroxysteroid 3-dehydrogenase: HSD17B7.
* 17alpha-Hydroxyprogesterone => 21-Deoxycortisol. 17alpha-Hydroxyprogesterone + 2 Reduced ferredoxin + Oxygen + 2 H+ <=> 21-Deoxycortisol + 2 Oxidized ferredoxin + H2O (R03329, EC 1.14.15.4). Catalysed by steroid 11beta-monooxygenase: 125099244, 125098158.
* 21-Deoxycortisol => Cortisol. 21-Deoxycortisol + [Reduced NADPH---hemoprotein reductase] + Oxygen <=> Cortisol + [Oxidized NADPH---hemoprotein reductase] + H2O (R02838, EC 1.14.14.16). Catalysed by steroid 21-monooxygenase: 125101525.
* 21-Deoxycortisol => 11beta-Hydroxyandrost-4-ene-3,17-dione. 21-Deoxycortisol + [Reduced NADPH---hemoprotein reductase] + Oxygen <=> 11beta-Hydroxyandrost-4-ene-3,17-dione + Acetate + [Oxidized NADPH---hemoprotein reductase] + H2O (R13460, EC 1.14.14.32). Catalysed by steroid 17alpha-monooxygenase / 17alpha-hydroxyprogesterone deacetylase: 125084794.
* 17alpha-Hydroxyprogesterone => Androstenedione. 17alpha-Hydroxyprogesterone + [Reduced NADPH---hemoprotein reductase] + Oxygen <=> Androstenedione + Acetate + [Oxidized NADPH---hemoprotein reductase] + H2O (R08518, EC 1.14.14.32). Catalysed by steroid 17alpha-monooxygenase / 17alpha-hydroxyprogesterone deacetylase: 125084794.
* Androstenedione => 5beta-Androstane-3,17-dione. 5beta-Androstane-3,17-dione + NADP+ <=> H+ + NADPH + Androstenedione (R01835, EC 1.3.1.3). Catalysed by 3-oxo-5-beta-steroid 4-dehydrogenase: AKR1D1.
* Etiocholanolone => Etiocholan-3alpha-ol-17-one 3-glucuronide. Etiocholanolone + UDP-glucuronate <=> Etiocholan-3alpha-ol-17-one 3-glucuronide + UDP (R04352, EC 2.4.1.17). Catalysed by glucuronosyltransferase: 125093784, 125093785, 125095234.
* Androstenedione => 11beta-Hydroxyandrost-4-ene-3,17-dione. 2 Reduced adrenal ferredoxin + Androstenedione + Oxygen + 2 H+ <=> 11beta-Hydroxyandrost-4-ene-3,17-dione + 2 Oxidized adrenal ferredoxin + H2O (R02725, EC 1.14.15.4). Catalysed by steroid 11beta-monooxygenase: 125099244, 125098158.
* Androstenedione => 5alpha-Androstane-3,17-dione. 5alpha-Androstane-3,17-dione + NADP+ <=> Androstenedione + NADPH + H+ (R10242, EC 1.3.1.22). Catalysed by 3-oxo-5-alpha-steroid 4-dehydrogenase 1: SRD5A1; 3-oxo-5-alpha-steroid 4-dehydrogenase 2: SRD5A2; 3-oxo-5-alpha-steroid 4-dehydrogenase 3 / polyprenol reductase: SRD5A3.
* 5alpha-Androstane-3,17-dione => Androsterone. Androsterone + NAD+ <=> 5alpha-Androstane-3,17-dione + NADH + H+ (R02476, EC 1.1.1.239). Catalysed by 17beta-estradiol 17-dehydrogenase / all-trans-retinol dehydrogenase (NAD+) / 3alpha(17beta)-hydroxysteroid dehydrogenase (NAD+): HSD17B6.
* Androsterone => Androsterone glucuronide. Androsterone + UDP-glucuronate <=> Androsterone glucuronide + UDP (R02478, EC 2.4.1.17). Catalysed by glucuronosyltransferase: 125093784, 125093785, 125095234.
* 5alpha-Androstane-3,17-dione => Dihydrotestosterone. 5alpha-Androstane-3,17-dione + NADPH + H+ <=> Dihydrotestosterone + NADP+ (R13220, EC 1.1.1.51, 1.1.1.64). Catalysed by aldo-keto reductase family 1 member C3: 125107753; testosterone 17beta-dehydrogenase (NADP+): HSD17B3.
* 5alpha-Androstane-3,17-dione => Dihydrotestosterone. 5alpha-Androstane-3,17-dione + NADH + H+ <=> Dihydrotestosterone + NAD+ (R13221, EC 1.1.1.51). Catalysed by aldo-keto reductase family 1 member C3: 125107753.
* Cholesterol => Cholesterol sulfate. Cholesterol + Sulfate <=> Cholesterol sulfate + H2O (R08941, EC 3.1.6.2). Catalysed by steryl-sulfatase: STS.
* Cholesterol => Cholesterol sulfate. Cholesterol + 3'-Phosphoadenylyl sulfate <=> Cholesterol sulfate + Adenosine 3',5'-bisphosphate (R08977, EC 2.8.2.2). Catalysed by alcohol sulfotransferase: SULT2B1.
* 20alpha-Hydroxycholesterol => 17alpha,20alpha-Dihydroxycholesterol. 20alpha-Hydroxycholesterol + [Reduced NADPH---hemoprotein reductase] + Oxygen <=> 17alpha,20alpha-Dihydroxycholesterol + [Oxidized NADPH---hemoprotein reductase] + H2O (R04853, EC 1.14.14.19). Catalysed by steroid 17alpha-monooxygenase / 17alpha-hydroxyprogesterone deacetylase: 125084794.
* 17alpha,20alpha-Dihydroxycholesterol => 4-Methylpentanal + 17alpha-Hydroxypregnenolone. 17alpha,20alpha-Dihydroxycholesterol + 2 Oxygen + 4 H+ + 4 Reduced adrenal ferredoxin <=> 17alpha-Hydroxypregnenolone + 4-Methylpentanal + 3 H2O + 4 Oxidized adrenal ferredoxin (R04676, EC 1.14.15.6). Catalysed by cholesterol monooxygenase (side-chain-cleaving): 125105609.
* Progesterone => 5alpha-Pregnane-3,20-dione. 5alpha-Pregnane-3,20-dione + NADP+ <=> Progesterone + NADPH + H+ (R02208, EC 1.3.1.22). Catalysed by 3-oxo-5-alpha-steroid 4-dehydrogenase 1: SRD5A1; 3-oxo-5-alpha-steroid 4-dehydrogenase 2: SRD5A2; 3-oxo-5-alpha-steroid 4-dehydrogenase 3 / polyprenol reductase: SRD5A3.
* 5alpha-Pregnane-3,20-dione => Allopregnanolone. 5alpha-Pregnane-3,20-dione + NADPH + H+ <=> Allopregnanolone + NADP+ (R08957, EC 1.1.1.213). Catalysed by aldo-keto reductase family 1 member C3: 125107753.
* Allopregnanolone => 5alpha-Pregnane-3alpha,17alpha-diol-20-one. Allopregnanolone + [Reduced NADPH---hemoprotein reductase] + Oxygen <=> 5alpha-Pregnane-3alpha,17alpha-diol-20-one + [Oxidized NADPH---hemoprotein reductase] + H2O (R13213, EC 1.14.14.19). Catalysed by steroid 17alpha-monooxygenase / 17alpha-hydroxyprogesterone deacetylase: 125084794.
* 5alpha-Pregnan-20alpha-ol-3-one => 5alpha-Pregnane-3alpha,20alpha-diol. 5alpha-Pregnan-20alpha-ol-3-one + NADPH + H+ <=> 5alpha-Pregnane-3alpha,20alpha-diol + NADP+ (R08960, EC 1.1.1.213). Catalysed by aldo-keto reductase family 1 member C3: 125107753.
* 5alpha-Pregnane-3,20-dione => 5alpha-Pregnan-17alpha-ol-3,20-dione. 5alpha-Pregnane-3,20-dione + [Reduced NADPH---hemoprotein reductase] + Oxygen <=> 5alpha-Pregnan-17alpha-ol-3,20-dione + [Oxidized NADPH---hemoprotein reductase] + H2O (R13212, EC 1.14.14.19). Catalysed by steroid 17alpha-monooxygenase / 17alpha-hydroxyprogesterone deacetylase: 125084794.
* Progesterone <=> 5beta-Pregnane-3,20-dione. 5beta-Pregnane-3,20-dione + Acceptor <=> Progesterone + Reduced acceptor (R02215, EC 1.3.99.6). Catalysed by 3-oxo-5-beta-steroid 4-dehydrogenase: AKR1D1.
* Progesterone => 11beta-Hydroxyprogesterone. Progesterone + 2 Reduced ferredoxin + Oxygen + 2 H+ <=> 11beta-Hydroxyprogesterone + 2 Oxidized ferredoxin + H2O (R02218, EC 1.14.15.4). Catalysed by steroid 11beta-monooxygenase: 125099244, 125098158.
* 11beta-Hydroxyprogesterone => Corticosterone. 11beta-Hydroxyprogesterone + [Reduced NADPH---hemoprotein reductase] + Oxygen <=> Corticosterone + [Oxidized NADPH---hemoprotein reductase] + H2O (R03849, EC 1.14.14.16). Catalysed by steroid 21-monooxygenase: 125101525.
* Corticosterone => 11-Dehydrocorticosterone. Corticosterone + NAD+ <=> 11-Dehydrocorticosterone + NADH + H+ (R03847, EC 1.1.1.-). Catalysed by corticosteroid 11-beta-dehydrogenase isozyme 2: HSD11B2.
* Corticosterone => 11-Dehydrocorticosterone. Corticosterone + NADP+ <=> 11-Dehydrocorticosterone + NADPH + H+ (R03848, EC 1.1.1.146). Catalysed by corticosteroid 11-beta-dehydrogenase isozyme 1: HSD11B1, HSD11B1L.
* 11beta-Hydroxyprogesterone => 21-Deoxycortisol. 21-Deoxycortisol + [Oxidized NADPH---hemoprotein reductase] + H2O <=> 11beta-Hydroxyprogesterone + [Reduced NADPH---hemoprotein reductase] + Oxygen (R04852, EC 1.14.14.19). Catalysed by steroid 17alpha-monooxygenase / 17alpha-hydroxyprogesterone deacetylase: 125084794.
* Progesterone => 5beta-Pregnane-3,20-dione. Progesterone + NADPH + H+ <=> 5beta-Pregnane-3,20-dione + NADP+ (R02219, EC 1.3.1.3). Catalysed by 3-oxo-5-beta-steroid 4-dehydrogenase: AKR1D1.
* Dehydroepiandrosterone => Dehydroepiandrosterone sulfate. 3'-Phosphoadenylyl sulfate + Dehydroepiandrosterone <=> Adenosine 3',5'-bisphosphate + Dehydroepiandrosterone sulfate (R03405, EC 2.8.2.2). Catalysed by alcohol sulfotransferase: SULT2B1.
* Dehydroepiandrosterone sulfate => Dehydroepiandrosterone. Dehydroepiandrosterone sulfate + H2O <=> Dehydroepiandrosterone + Sulfate (R03404, EC 3.1.6.2). Catalysed by steryl-sulfatase: STS.
* Dehydroepiandrosterone => Androstenediol. Androstenediol + NAD+ <=> Dehydroepiandrosterone + NADH + H+ (R03406, EC 1.1.1.51). Catalysed by aldo-keto reductase family 1 member C3: 125107753.
* Androstenediol => Testosterone. Testosterone + H+ + NADH <=> Androstenediol + NAD+ (R02499, EC 1.1.1.145, 5.3.3.1). Catalysed by 3beta-hydroxy-Delta5-steroid dehydrogenase / steroid Delta-isomerase: 125099255.
* Testosterone => 5beta-Dihydrotestosterone. 5beta-Dihydrotestosterone + NADP+ <=> Testosterone + NADPH + H+ (R02498, EC 1.3.1.3). Catalysed by 3-oxo-5-beta-steroid 4-dehydrogenase: AKR1D1.
* Testosterone => 19-Hydroxytestosterone. Testosterone + [Reduced NADPH---hemoprotein reductase] + Oxygen <=> 19-Hydroxytestosterone + [Oxidized NADPH---hemoprotein reductase] + H2O (R02501, EC 1.14.14.14). Catalysed by aromatase: 125105151.
* 19-Hydroxytestosterone => 19-Oxotestosterone. 19-Hydroxytestosterone + [Reduced NADPH---hemoprotein reductase] + Oxygen <=> 19-Oxotestosterone + [Oxidized NADPH---hemoprotein reductase] + 2 H2O (R04761, EC 1.14.14.14). Catalysed by aromatase: 125105151.
* 19-Oxotestosterone => Estradiol-17beta. 19-Oxotestosterone + Oxygen + [Reduced NADPH---hemoprotein reductase] <=> Estradiol-17beta + Formate + [Oxidized NADPH---hemoprotein reductase] + H2O (R03087, EC 1.14.14.14). Catalysed by aromatase: 125105151.
* Estradiol-17beta <=> Estrone. Estradiol-17beta + NAD+ <=> Estrone + NADH + H+ (R02352, EC 1.1.1.51, 1.1.1.62). Catalysed by 17beta-estradiol 17-dehydrogenase: HSD17B1; aldo-keto reductase family 1 member C3: 125107753; 17beta-estradiol 17-dehydrogenase / 3alpha(17beta)-hydroxysteroid dehydrogenase (NAD+): HSD17B2; 17beta-estradiol 17-dehydrogenase / all-trans-retinol dehydrogenase (NAD+) / 3alpha(17beta)-hydroxysteroid dehydrogenase (NAD+): HSD17B6; 17beta-estradiol 17-dehydrogenase / 3alpha(17beta)-hydroxysteroid dehydrogenase (NAD+) / 3-oxoacyl-[acyl-carrier protein] reductase alpha subunit: HSD17B8; 17beta-estradiol 17-dehydrogenase / 3beta-hydroxysteroid 3-dehydrogenase: HSD17B7.
* Estrone => 2-Hydroxyestrone. Estrone + H+ + Oxygen + NADH <=> 2-Hydroxyestrone + NAD+ + H2O (R02354, EC 1.14.14.1). Catalysed by cytochrome P450 family 1 subfamily A1: 125105138.
* 2-Hydroxyestrone => 2-Methoxyestrone. 2-Hydroxyestrone + S-Adenosyl-L-methionine <=> 2-Methoxyestrone + S-Adenosyl-L-homocysteine (R04762, EC 2.1.1.6). Catalysed by catechol O-methyltransferase: TOMT (125078302), COMT (125082210).
* 2-Methoxyestrone => 2-Methoxyestrone 3-glucuronide. 2-Methoxyestrone + UDP-glucuronate <=> 2-Methoxyestrone 3-glucuronide + UDP (R04353, EC 2.4.1.17). Catalysed by glucuronosyltransferase: 125093784, 125093785, 125095234.
* Estrone => 2-Hydroxyestrone. Estrone + H+ + Oxygen + NADPH <=> 2-Hydroxyestrone + NADP+ + H2O (R02355, EC 1.14.14.1). Catalysed by cytochrome P450 family 1 subfamily A1: 125105138.
* Estrone => 16alpha-Hydroxyestrone. Estrone + H+ + Oxygen + NADPH <=> 16alpha-Hydroxyestrone + NADP+ + H2O (R02356, EC 1.14.14.1). Catalysed by cytochrome P450 family 3 subfamily A: 125090641, 125090643, 125090644.
* Estrone => Estrone glucuronide. Estrone + UDP-glucuronate <=> Estrone glucuronide + UDP (R02358, EC 2.4.1.17). Catalysed by glucuronosyltransferase: 125093784, 125093785, 125095234.
* Estradiol-17beta <=> Estrone. Estradiol-17beta + NADP+ <=> Estrone + NADPH + H+ (R02353, EC 1.1.1.51, 1.1.1.62). Catalysed by 17beta-estradiol 17-dehydrogenase: HSD17B1; aldo-keto reductase family 1 member C3: 125107753; 17beta-estradiol 17-dehydrogenase / 3alpha(17beta)-hydroxysteroid dehydrogenase (NAD+): HSD17B2; 17beta-estradiol 17-dehydrogenase / all-trans-retinol dehydrogenase (NAD+) / 3alpha(17beta)-hydroxysteroid dehydrogenase (NAD+): HSD17B6; 17beta-estradiol 17-dehydrogenase / 3alpha(17beta)-hydroxysteroid dehydrogenase (NAD+) / 3-oxoacyl-[acyl-carrier protein] reductase alpha subunit: HSD17B8; 17beta-estradiol 17-dehydrogenase / 3beta-hydroxysteroid 3-dehydrogenase: HSD17B7.
* Estradiol-17beta => 2-Hydroxyestradiol. Estradiol-17beta + H+ + Oxygen + NADH <=> 2-Hydroxyestradiol + NAD+ + H2O (R03088, EC 1.14.14.1). Catalysed by cytochrome P450 family 1 subfamily B1: 125109142.
* 2-Hydroxyestradiol => 2-Methoxy-17beta-estradiol. 2-Hydroxyestradiol + S-Adenosyl-L-methionine <=> 2-Methoxy-17beta-estradiol + S-Adenosyl-L-homocysteine (R04764, EC 2.1.1.6). Catalysed by catechol O-methyltransferase: TOMT, COMT.
* 2-Methoxy-17beta-estradiol => 2-Methoxy-estradiol-17beta 3-glucuronide. 2-Methoxy-17beta-estradiol + UDP-glucuronate <=> 2-Methoxy-estradiol-17beta 3-glucuronide + UDP (R04354, EC 2.4.1.17). Catalysed by glucuronosyltransferase: 125093784, 125093785, 125095234.
* Estradiol-17beta => Estriol. Estradiol-17beta + H+ + Oxygen + NADPH <=> Estriol + NADP+ + H2O (R03089, EC 1.14.14.1). Catalysed by cytochrome P450 family 1 subfamily A1: 125105138.
* Estriol <=> 16alpha-Hydroxyestrone. Estriol + NAD+ <=> 16alpha-Hydroxyestrone + NADH + H+ (R04681, EC 1.1.1.62). Catalysed by 17beta-estradiol 17-dehydrogenase: HSD17B1; 17beta-estradiol 17-dehydrogenase / 3alpha(17beta)-hydroxysteroid dehydrogenase (NAD+): HSD17B2; 17beta-estradiol 17-dehydrogenase / all-trans-retinol dehydrogenase (NAD+) / 3alpha(17beta)-hydroxysteroid dehydrogenase (NAD+): HSD17B6; 17beta-estradiol 17-dehydrogenase / 3alpha(17beta)-hydroxysteroid dehydrogenase (NAD+) / 3-oxoacyl-[acyl-carrier protein] reductase alpha subunit: HSD17B8; 17beta-estradiol 17-dehydrogenase / 3beta-hydroxysteroid 3-dehydrogenase: HSD17B7.
* Estriol <=> 16alpha-Hydroxyestrone. Estriol + NADP+ <=> 16alpha-Hydroxyestrone + NADPH + H+ (R04682, EC 1.1.1.62). Catalysed by 17beta-estradiol 17-dehydrogenase: HSD17B1; 17beta-estradiol 17-dehydrogenase / 3alpha(17beta)-hydroxysteroid dehydrogenase (NAD+): HSD17B2; 17beta-estradiol 17-dehydrogenase / all-trans-retinol dehydrogenase (NAD+) / 3alpha(17beta)-hydroxysteroid dehydrogenase (NAD+): HSD17B6; 17beta-estradiol 17-dehydrogenase / 3alpha(17beta)-hydroxysteroid dehydrogenase (NAD+) / 3-oxoacyl-[acyl-carrier protein] reductase alpha subunit: HSD17B8; 17beta-estradiol 17-dehydrogenase / 3beta-hydroxysteroid 3-dehydrogenase: HSD17B7.
* Estriol => 16-Glucuronide-estriol. UDP-glucuronate + Estriol <=> UDP + 16-Glucuronide-estriol (R04683, EC 2.4.1.17). Catalysed by glucuronosyltransferase: 125093784, 125093785, 125095234.
* Estradiol-17beta => 2-Hydroxyestradiol. Estradiol-17beta + H+ + Oxygen + NADPH <=> 2-Hydroxyestradiol + NADP+ + H2O (R03090, EC 1.14.14.1). Catalysed by cytochrome P450 family 1 subfamily B1: 125109142.
* Estradiol-17beta => Estradiol-17beta 3-glucuronide. Estradiol-17beta + UDP-glucuronate <=> Estradiol-17beta 3-glucuronide + UDP (R03091, EC 2.4.1.17). Catalysed by glucuronosyltransferase: 125093784, 125093785, 125095234.
* Testosterone => Testosterone glucuronide. Testosterone + UDP-glucuronate <=> Testosterone glucuronide + UDP (R02502, EC 2.4.1.17). Catalysed by glucuronosyltransferase: 125093784, 125093785, 125095234.
* Dehydroepiandrosterone => Androstenediol. Androstenediol + NADP+ <=> Dehydroepiandrosterone + NADPH + H+ (R03407, EC 1.1.1.51). Catalysed by aldo-keto reductase family 1 member C3: 125107753.
* Dehydroepiandrosterone <=> 16alpha-Hydroxydehydroepiandrosterone. Dehydroepiandrosterone + H+ + Oxygen + NADPH <=> 16alpha-Hydroxydehydroepiandrosterone + NADP+ + H2O (R03408, EC 1.14.14.1, 1.14.14.-). Catalysed by cytochrome P450 family 1 subfamily A1: 125105138; cytochrome P450 family 1 subfamily A2: 125105139; cytochrome P450 family 2 subfamily B: 125089181, 125089182; cytochrome P450 family 2 subfamily C: 125085077, 125085209; cytochrome P450 family 2 subfamily D: 125106071; cytochrome P450 family 2 subfamily E1: 125085126; cytochrome P450 family 3 subfamily A: 125090641, 125090643, 125090644.
* 16alpha-Hydroxydehydroepiandrosterone => 16alpha-Hydroxyandrost-4-ene-3,17-dione. 16alpha-Hydroxyandrost-4-ene-3,17-dione + H+ + NADH <=> 16alpha-Hydroxydehydroepiandrosterone + NAD+ (R04678, EC 1.1.1.145, 5.3.3.1). Catalysed by 3beta-hydroxy-Delta5-steroid dehydrogenase / steroid Delta-isomerase: 125099255.
* Dehydroepiandrosterone => 7alpha-Hydroxydehydroepiandrosterone. Dehydroepiandrosterone + Oxygen + [Reduced NADPH---hemoprotein reductase] <=> 7alpha-Hydroxydehydroepiandrosterone + [Oxidized NADPH---hemoprotein reductase] + H2O (R08961, EC 1.14.14.23). Catalysed by cholesterol 7alpha-monooxygenase: 125099217.
* Aldosterone => 11beta,21-Dihydroxy-3,20-oxo-5beta-pregnan-18-al. 11beta,21-Dihydroxy-3,20-oxo-5beta-pregnan-18-al + NADP+ <=> Aldosterone + NADPH + H+ (R03713, EC 1.3.1.3). Catalysed by 3-oxo-5-beta-steroid 4-dehydrogenase: AKR1D1.
* Cortisone => 17alpha,21-Dihydroxy-5beta-pregnane-3,11,20-trione. 17alpha,21-Dihydroxy-5beta-pregnane-3,11,20-trione + NADP+ <=> Cortisone + NADPH + H+ (R02893, EC 1.3.1.3). Catalysed by 3-oxo-5-beta-steroid 4-dehydrogenase: AKR1D1.
* Estrone 3-sulfate => Estrone. 3'-Phosphoadenylyl sulfate + Estrone <=> Adenosine 3',5'-bisphosphate + Estrone 3-sulfate (R02350, EC 2.8.2.4). Catalysed by estrone sulfotransferase: 125093788.
* Tetrahydrocorticosterone => 3alpha,21-Dihydroxy-5beta-pregnane-11,20-dione. Tetrahydrocorticosterone + NADP+ <=> 3alpha,21-Dihydroxy-5beta-pregnane-11,20-dione + NADPH + H+ (R04840, EC 1.1.1.146). Catalysed by corticosteroid 11-beta-dehydrogenase isozyme 1: HSD11B1, HSD11B1L.

## Other genes on the map
* DHRS11 (125086982): dehydrogenase/reductase SDR family member 11 isoform X1 [K22970; EC 1.1.1.62, 1.1.1.270]

## Compounds on the reference map, across all species
Cholesterol; Androstenedione; Progesterone; Estrone; Androsterone; Testosterone; 5alpha-Androstane-3,17-dione; Cortisol; Cortisone; Estradiol-17beta; 18-Hydroxycorticosterone; 17alpha-Hydroxyprogesterone; Dehydroepiandrosterone; Aldosterone; Pregnenolone; Corticosterone; 4-Methylpentanal; Estradiol-17alpha; Estrone 3-sulfate; 11-Deoxycorticosterone; 5alpha-Pregnane-3,20-dione; 11alpha-Hydroxyprogesterone; 5beta-Androstane-3,17-dione; Androstan-3alpha,17beta-diol; Dihydrotestosterone; 6beta-Hydroxy-17beta-estradiol; 20alpha-Hydroxy-4-pregnen-3-one; Androstenediol; Etiocholanolone; 17alpha,20alpha-Dihydroxypregn-4-en-3-one; Dehydroepiandrosterone sulfate; Testololactone; 17alpha-Hydroxypregnenolone; 16alpha-Hydroxydehydroepiandrosterone; 16alpha-Hydroxyandrost-4-ene-3,17-dione; Estriol; 11beta-Hydroxyandrost-4-ene-3,17-dione; Adrenosterone; 19-Hydroxyandrost-4-ene-3,17-dione; 7alpha-Hydroxytestosterone; 5beta-Dihydrotestosterone; 19-Hydroxytestosterone; 19-Oxotestosterone; 7alpha-Hydroxyandrost-4-ene-3,17-dione; 19-Oxoandrost-4-ene-3,17-dione; 2-Hydroxyestrone; 2-Methoxyestrone; 16alpha-Hydroxyestrone; 2-Hydroxyestradiol; 2-Methoxy-17beta-estradiol; 17alpha,21-Dihydroxy-5beta-pregnane-3,11,20-trione; Tetrahydrocortisone; Dihydrocortisol; Urocortisol; 11beta,21-Dihydroxy-3,20-oxo-5beta-pregnan-18-al; 3alpha,11beta,21-Trihydroxy-20-oxo-5beta-pregnan-18-al; 11beta,21-Dihydroxy-5beta-pregnane-3,20-dione; Tetrahydrocorticosterone; 21-Hydroxy-5beta-pregnane-3,11,20-trione; 3alpha,21-Dihydroxy-5beta-pregnane-11,20-dione; 5beta-Pregnane-3,20-dione; Pregnanolone; Cortolone; Cortol; 3alpha,20alpha,21-Trihydroxy-5beta-pregnan-11-one; Pregnanediol; 21-Hydroxypregnenolone; 17alpha,21-Dihydroxypregnenolone; 11-Deoxycortisol; 11beta,17alpha,21-Trihydroxypregnenolone; 11-Dehydrocorticosterone; 21-Deoxycortisol; 11beta-Hydroxyprogesterone; 17alpha,20alpha-Dihydroxycholesterol; 20alpha-Hydroxycholesterol; 20alpha,22beta-Dihydroxycholesterol; 22(R)-Hydroxycholesterol; Estradiol-17beta 3-glucuronide; 16-Glucuronide-estriol; Estradiol-17beta 3-sulfate; 2-Methoxyestrone 3-sulfate; 2-Methoxyestradiol-17beta 3-sulfate; 2-Methoxy-estradiol-17beta 3-glucuronide; 2-Methoxyestrone 3-glucuronide; Estrone glucuronide; Testosterone glucuronide; Androsterone glucuronide; Etiocholan-3alpha-ol-17-one 3-glucuronide; Allopregnanolone; Allotetrahydrodeoxycorticosterone; 7alpha-Hydroxypregnenolone; Aldosterone hemiacetal; 5alpha-Dihydrodeoxycorticosterone; 5alpha-Pregnan-20alpha-ol-3-one; 5alpha-Pregnane-3alpha,20alpha-diol; Cholesterol sulfate; 3beta-Hydroxypregn-5-en-20-one sulfate; 7alpha-Hydroxydehydroepiandrosterone; 11beta,17beta-Dihydroxy-4-androsten-3-one; 5alpha-Pregnan-17alpha-ol-3,20-dione; 5alpha-Pregnane-3alpha,17alpha-diol-20-one

## Modules complete in this genome
* Steroid hormone biosynthesis, cholesterol => pregnenolone => progesterone (M00107)
* C21-Steroid hormone biosynthesis, progesterone => cortisol/cortisone (M00109)
* C19/C18-Steroid hormone biosynthesis, pregnenolone => androstenedione => estrone (M00110)
* C19-Steroid hormone biosynthesis (androgen backdoor pathway), pregnenolone => androsterone => dihydrotestosterone (M00977)
* C19-Steroid hormone biosynthesis, pregnenolone => testosterone => dihydrotestosterone (M00976)

## Related pathways
* Steroid biosynthesis
